A KEGG organism pathway
Organism: Brachyspira intermedia (Prokaryotes > Bacteria > Spirochaetota > Brachyspira)
The steps and any description are KEGG's general ones. This genome's genes are matched to them by orthology.

Reactions
- L-Tyrosine => L-Tyrosyl-tRNA(Tyr). ATP + L-Tyrosine + tRNA(Tyr) <=> AMP + Diphosphate + L-Tyrosyl-tRNA(Tyr) (R02918, EC 6.1.1.1). Catalysed by tyrosyl-tRNA synthetase: tyrS (Bint_1771).
- L-Alanine => L-Alanyl-tRNA. ATP + L-Alanine + tRNA(Ala) <=> AMP + Diphosphate + L-Alanyl-tRNA (R03038, EC 6.1.1.7). Catalysed by alanyl-tRNA synthetase: alaS (Bint_0372).
- L-Arginine => L-Arginyl-tRNA(Arg). ATP + L-Arginine + tRNA(Arg) <=> AMP + Diphosphate + L-Arginyl-tRNA(Arg) (R03646, EC 6.1.1.19). Catalysed by arginyl-tRNA synthetase: argS (Bint_0011).
- L-Asparaginyl-tRNA(Asn) => L-Aspartyl-tRNA(Asn). L-Asparaginyl-tRNA(Asn) + L-Glutamate + Orthophosphate + ADP <=> L-Aspartyl-tRNA(Asn) + L-Glutamine + ATP + H2O (R04212, EC 6.3.5.6). Catalysed by aspartyl-tRNA(Asn)/glutamyl-tRNA(Gln) amidotransferase subunit A: gatA (Bint_2059); aspartyl-tRNA(Asn)/glutamyl-tRNA(Gln) amidotransferase subunit B: gatB (Bint_2867); aspartyl-tRNA(Asn)/glutamyl-tRNA(Gln) amidotransferase subunit C: gatC (Bint_1848).
- L-Cysteine => L-Cysteinyl-tRNA(Cys). ATP + L-Cysteine + tRNA(Cys) <=> AMP + Diphosphate + L-Cysteinyl-tRNA(Cys) (R03650, EC 6.1.1.16). Catalysed by cysteinyl-tRNA synthetase: cysS (Bint_2585).
- L-Glutamate => L-Glutamyl-tRNA(Gln). ATP + L-Glutamate + tRNA(Gln) <=> AMP + Diphosphate + L-Glutamyl-tRNA(Gln) (R03651, EC 6.1.1.24). Catalysed by nondiscriminating glutamyl-tRNA synthetase: gltX (Bint_1094).
- Glutaminyl-tRNA => L-Glutamyl-tRNA(Gln). Glutaminyl-tRNA + L-Glutamate + Orthophosphate + ADP <=> L-Glutamyl-tRNA(Gln) + L-Glutamine + ATP + H2O (R03905, EC 6.3.5.7). Catalysed by aspartyl-tRNA(Asn)/glutamyl-tRNA(Gln) amidotransferase subunit A: gatA; aspartyl-tRNA(Asn)/glutamyl-tRNA(Gln) amidotransferase subunit B: gatB; aspartyl-tRNA(Asn)/glutamyl-tRNA(Gln) amidotransferase subunit C: gatC.
- Glycine => Glycyl-tRNA(Gly). ATP + Glycine + tRNA(Gly) <=> AMP + Diphosphate + Glycyl-tRNA(Gly) (R03654, EC 6.1.1.14). Catalysed by glycyl-tRNA synthetase alpha chain: glyS (Bint_2189); glycyl-tRNA synthetase beta chain: Bint_0588.
- L-Histidine => L-Histidyl-tRNA(His). ATP + L-Histidine + tRNA(His) <=> AMP + Diphosphate + L-Histidyl-tRNA(His) (R03655, EC 6.1.1.21). Catalysed by histidyl-tRNA synthetase: hisS (Bint_1431).
- L-Isoleucine => L-Isoleucyl-tRNA(Ile). ATP + L-Isoleucine + tRNA(Ile) <=> AMP + Diphosphate + L-Isoleucyl-tRNA(Ile) (R03656, EC 6.1.1.5). Catalysed by isoleucyl-tRNA synthetase: iars (Bint_0537).
- L-Leucine => L-Leucyl-tRNA. ATP + L-Leucine + tRNA(Leu) <=> AMP + Diphosphate + L-Leucyl-tRNA (R03657, EC 6.1.1.4). Catalysed by leucyl-tRNA synthetase: leuS (Bint_2423).
- L-Lysine => L-Lysyl-tRNA. ATP + L-Lysine + tRNA(Lys) <=> AMP + Diphosphate + L-Lysyl-tRNA (R03658, EC 6.1.1.6). Catalysed by lysyl-tRNA synthetase, class II: lysS (Bint_2145).
- L-Methionine => L-Methionyl-tRNA. ATP + L-Methionine + tRNA(Met) <=> AMP + Diphosphate + L-Methionyl-tRNA (R03659, EC 6.1.1.10). Catalysed by methionyl-tRNA synthetase: metG (Bint_0257).
- L-Methionyl-tRNA + 10-Formyltetrahydrofolate <=> Tetrahydrofolate + N-Formylmethionyl-tRNA (R03940, EC 2.1.2.9). Catalysed by methionyl-tRNA formyltransferase: fmt (Bint_1575).
- L-Phenylalanine => L-Phenylalanyl-tRNA(Phe). ATP + L-Phenylalanine + tRNA(Phe) <=> AMP + Diphosphate + L-Phenylalanyl-tRNA(Phe) (R03660, EC 6.1.1.20). Catalysed by phenylalanyl-tRNA synthetase alpha chain: pheS (Bint_1880); phenylalanyl-tRNA synthetase beta chain: pheT (Bint_1879).
- L-Proline => L-Prolyl-tRNA(Pro). ATP + L-Proline + tRNA(Pro) <=> AMP + Diphosphate + L-Prolyl-tRNA(Pro) (R03661, EC 6.1.1.15). Catalysed by prolyl-tRNA synthetase: proS (Bint_1472).
- L-Serine => L-Seryl-tRNA(Ser). ATP + L-Serine + tRNA(Ser) <=> AMP + Diphosphate + L-Seryl-tRNA(Ser) (R03662, EC 6.1.1.11). Catalysed by seryl-tRNA synthetase: serS (Bint_0227).
- L-Threonine => L-Threonyl-tRNA(Thr). ATP + L-Threonine + tRNA(Thr) <=> AMP + Diphosphate + L-Threonyl-tRNA(Thr) (R03663, EC 6.1.1.3). Catalysed by threonyl-tRNA synthetase: thrS (Bint_1784).
- L-Tryptophan => L-Tryptophanyl-tRNA(Trp). ATP + L-Tryptophan + tRNA(Trp) <=> AMP + Diphosphate + L-Tryptophanyl-tRNA(Trp) (R03664, EC 6.1.1.2). Catalysed by tryptophanyl-tRNA synthetase: trpS (Bint_1429).
- L-Valine => L-Valyl-tRNA(Val). ATP + L-Valine + tRNA(Val) <=> AMP + Diphosphate + L-Valyl-tRNA(Val) (R03665, EC 6.1.1.9). Catalysed by valyl-tRNA synthetase: valS (Bint_1749).
- L-Aspartate => L-Aspartyl-tRNA(Asp). tRNA(Asp) + L-Aspartate + ATP <=> L-Aspartyl-tRNA(Asp) + Diphosphate + AMP (R05577, EC 6.1.1.12). Catalysed by aspartyl-tRNA synthetase: aspS (Bint_2903).
- L-Glutamate => L-Glutamyl-tRNA(Glu). tRNA(Glu) + L-Glutamate + ATP <=> L-Glutamyl-tRNA(Glu) + Diphosphate + AMP (R05578, EC 6.1.1.24). Catalysed by nondiscriminating glutamyl-tRNA synthetase: gltX.
- L-Serine => L-Seryl-tRNA(Sec). ATP + L-Serine + tRNA(Sec) <=> AMP + Diphosphate + L-Seryl-tRNA(Sec) (R08218, EC 6.1.1.11). Catalysed by seryl-tRNA synthetase: serS.
- L-Seryl-tRNA(Sec) => L-Selenocysteinyl-tRNA(Sec). L-Seryl-tRNA(Sec) + Selenophosphoric acid <=> L-Selenocysteinyl-tRNA(Sec) + Orthophosphate (R08219, EC 2.9.1.1). Catalysed by L-seryl-tRNA(Ser) seleniumtransferase: Bint_1350.

Other genes on the map
- Bint_2912: tRNA-Met [K14230]
- Bint_2913: tRNA-Thr [K14234]
- Bint_2914: tRNA-Leu [K14228]
- Bint_2915: tRNA-Leu [K14228]
- Bint_2918: tRNA-Asn [K14220]
- Bint_2919: tRNA-Gln [K14223]
- Bint_2920: tRNA-Ser [K14233]
- Bint_2921: tRNA-Phe [K14231]
- Bint_2922: tRNA-Lys [K14229]
- Bint_2923: tRNA-Glu [K14224]
- Bint_2924: tRNA-Tyr [K14236]
- Bint_2925: tRNA-Ser [K14233]
- Bint_2926: tRNA-Arg [K14219]
- Bint_2927: tRNA-Thr [K14234]
- Bint_2928: tRNA-Ala [K14218]
- Bint_2929: tRNA-Ile [K14227]
- Bint_2930: tRNA-Leu [K14228]
- Bint_2931: tRNA-Met [K14230]
- Bint_2932: tRNA-Met [K14230]
- Bint_2933: tRNA-Cys [K14222]
- Bint_2934: tRNA-Leu [K14228]
- Bint_2935: tRNA-Ser [K14233]
- Bint_2936: tRNA Arg [K14219]
- Bint_2937: tRNA-Trp [K14235]
- Bint_2938: tRNA-Gly [K14225]
- Bint_2939: tRNA-Val [K14237]
- Bint_2941: tRNA-Asp [K14221]
- Bint_2942: tRNA-Gly [K14225]
- Bint_2943: tRNA-Ala [K14218]
- Bint_2944: tRNA-Arg [K14219]
- Bint_2945: tRNA-His [K14226]
- Bint_2946: tRNA-Arg [K14219]
- Bint_2947: tRNA-Pro [K14232]

Compounds on the reference map, across all species
L-Glutamate; Glycine; L-Alanine; L-Lysine; L-Aspartate; L-Arginine; L-Glutamine; L-Serine; L-Methionine; L-Tryptophan; L-Phenylalanine; L-Tyrosine; L-Cysteine; Tetrahydrofolate; L-Leucine; L-Histidine; L-Proline; L-Asparagine; L-Valine; L-Threonine; 10-Formyltetrahydrofolate; L-Isoleucine; L-Alanyl-tRNA; O-Phospho-L-serine; L-Lysyl-tRNA; L-Leucyl-tRNA; L-Arginyl-tRNA(Arg); Glutaminyl-tRNA; Glycyl-tRNA(Gly); L-Methionyl-tRNA; L-Seryl-tRNA(Ser); L-Valyl-tRNA(Val); L-Prolyl-tRNA(Pro); L-Tyrosyl-tRNA(Tyr); L-Aspartyl-tRNA(Asp); L-Glutamyl-tRNA(Glu); L-Histidyl-tRNA(His); L-Threonyl-tRNA(Thr); L-Cysteinyl-tRNA(Cys); L-Isoleucyl-tRNA(Ile); N-Formylmethionyl-tRNA; L-Asparaginyl-tRNA(Asn); L-Phenylalanyl-tRNA(Phe); L-Tryptophanyl-tRNA(Trp); L-Glutamyl-tRNA(Gln); L-Aspartyl-tRNA(Asn); L-Seryl-tRNA(Sec); L-Selenocysteinyl-tRNA(Sec); L-Pyrrolysine; O-Phosphoseryl-tRNA(Sec); O-Phosphoseryl-tRNA(Cys); L-Pyrrolysyl-tRNA(Pyl)

This pathway is Aminoacyl-tRNA biosynthesis - Brachyspira intermedia.
KEGG pathway bip00970
Class: Genetic Information Processing > Translation

Related pathways
- Alanine, aspartate and glutamate metabolism; Glycine, serine and threonine metabolism; Cysteine and methionine metabolism; Valine, leucine and isoleucine biosynthesis; Lysine biosynthesis; Arginine and proline metabolism; Histidine metabolism; Tryptophan metabolism; Phenylalanine, tyrosine and tryptophan biosynthesis
